Organism: Oropetium thomaeum
Source: MapMan bin assignment (PLAZA 5.0)

Peptidase (1):
Ot_Chr3_g23921

Peptidase (3):
Ot_Chr4_g01260, Ot_Chr7_g16585, Ot_Chr3_g12710

MapMan bin: Protein homeostasis > proteolysis > metallopeptidase activities > M16 families
Identifier: 19.4.5.4
Parent bin: Protein homeostasis > proteolysis > metallopeptidase activities
Child terms with annotated genes: Protein homeostasis > proteolysis > metallopeptidase activities > M16 families > peptidase (PQQL-like) (1); Protein homeostasis > proteolysis > metallopeptidase activities > M16 families > peptidase (Nardilysin-like) (3)
